Pyruvate fermentation to lactate in Acidipropionibacterium jensenii

Class: Fermentation. Proteins placed by automatic annotation (unreviewed entries).

Sub-pathway: (S)-lactate from pyruvate
Step 1 of 1: L-lactate dehydrogenase (EC 1.1.1.27). Genes: ldh2 (NCTC13652_01580, A0A448NZL5), ldhB (NCTC13652_01576, A0A448NZN3)
  (S)-lactate + NAD(+) = pyruvate + NADH + H(+) [RHEA:23444]
